A KEGG organism pathway
Organism: Lentilactobacillus hilgardii (Prokaryotes > Bacteria > Bacilli > Lentilactobacillus)
Projected from a reference pathway through KEGG orthologs, so not all of it need apply to this organism.

Reactions:
* dTDP-glucose => dTDP-4-oxo-6-deoxy-D-glucose. dTDP-glucose <=> dTDP-4-oxo-6-deoxy-D-glucose + H2O (R06513, EC 4.2.1.46). Catalysed by dTDP-glucose 4,6-dehydratase: rfbB (G8J22_00896).
* D-Glucose 1-phosphate <=> D-Glucose 6-phosphate (R08639, EC 5.4.2.2). Catalysed by phosphoglucomutase: pgcA (G8J22_02439).
* 1D-myo-Inositol 3-phosphate => myo-Inositol. 1D-myo-Inositol 3-phosphate + H2O <=> myo-Inositol + Orthophosphate (R01187, EC 3.1.3.25). Catalysed by myo-inositol-1(or 4)-monophosphatase: suhB (G8J22_01002).
* D-Glucose => D-Glucose 6-phosphate. ATP + D-Glucose <=> ADP + D-Glucose 6-phosphate (R00299, EC 2.7.1.2). Catalysed by glucokinase: glcK (G8J22_01583).

The pathway described above: Streptomycin biosynthesis - Lentilactobacillus hilgardii
KEGG pathway lhil00521
Class: Metabolism > Biosynthesis of other secondary metabolites

Streptomycin is an aminocyclitol-aminoglycoside antibiotic produced by Streptomyces griseus. Streptomycin consists of aminocyclitol (streptidine), 6-deoxyhexose (streptose), and N-methyl-L-glucosamine moieties, which are formed by independent biosynthetic pathways. All of the moieties are derived from D-glucose. The streptidine moiety is synthesized via myo-inositol, which is then oxidized at C-1 and transaminated to give scyllo-inosamine. After phosphorylation, the compound is transamidinated by arginine. The same procedure is repeated at the C-3 position. The streptose moiety is made from D-glucose via a dTDP-glucose pathway. The exact biosynthetic route for the N-methyl-L-glucosamine moiety is unknown, though the biosynthetic gene cluster have been proposed.
